Protein homeostasis > protein quality control > Hsp60 chaperone system
Allium sativum, MapMan bin assignment (PLAZA 5.0)

Identifier: 19.1.7
Parent bin: Protein homeostasis > protein quality control
Child terms with annotated genes: Protein homeostasis > protein quality control > Hsp60 chaperone system > chaperone (Hsp60) (10); Protein homeostasis > protein quality control > Hsp60 chaperone system > Hsp60-co-chaperone (Hsp20) (4); Protein homeostasis > protein quality control > Hsp60 chaperone system > Hsp60-co-chaperone (Hsp10) (3)

Protein homeostasis > protein quality control > Hsp60 chaperone system > chaperone (Hsp60) (10):
- Asa1G03337
- Asa2G01860
- Asa2G02469
- Asa2G06714
- Asa4G00172
- Asa4G05584
- Asa5G05712
- Asa7G03230
- Asa8G01919
- Asa8G01923

Protein homeostasis > protein quality control > Hsp60 chaperone system > Hsp60-co-chaperone (Hsp20) (4):
Asa7G02614, Asa7G05467, Asa4G02568, Asa2G01929

Protein homeostasis > protein quality control > Hsp60 chaperone system > Hsp60-co-chaperone (Hsp10) (3):
Asa2G01039, Asa3G01552, Asa7G07166
